A KEGG organism pathway
Organism: Prevotella nigrescens (Prokaryotes > Bacteria > Bacteroidota > Prevotella)
Genes are placed on KEGG's reference pathway by orthology. The organism may not use every step.
Only part of this genome's gene assignments is listed here.

[Reactions]
- L-Histidine => Urocanate. L-Histidine <=> Urocanate + Ammonia (R01168, EC 4.3.1.3). Catalysed by histidine ammonia-lyase: hutH (J5A59_09340).
- N-Formimino-L-glutamate <=> L-Glutamate. 5-Formiminotetrahydrofolate + L-Glutamate <=> Tetrahydrofolate + N-Formimino-L-glutamate (R02287, EC 2.1.2.5). Catalysed by glutamate formiminotransferase / formiminotetrahydrofolate cyclodeaminase: ftcD (J5A59_09330).

This pathway is Histidine metabolism - Prevotella nigrescens.
KEGG pathway pni00340
Class: Metabolism > Amino acid metabolism

[Modules complete in this genome]
- Histidine degradation, histidine => N-formiminoglutamate => glutamate (M00045)
